# Ribosome - Parathermosynechococcus lividus
KEGG pathway slw03010
Organism: Parathermosynechococcus lividus (Prokaryotes > Bacteria > Cyanobacteriota > Parathermosynechococcus)
Derived from the reference map by orthology, which does not show that the pathway is active here.
Class: Genetic Information Processing > Translation

Genes:
BRW62_07845: 30S ribosomal protein S1 [K02945]
BRW62_04480: 30S ribosomal protein S2 [K02967]
BRW62_00365: 30S ribosomal protein S3 [K02982]
BRW62_06305: 30S ribosomal protein S4 [K02986]
BRW62_00315: 30S ribosomal protein S5 [K02988]
BRW62_07250: 30S ribosomal protein S6 [K02990]
BRW62_03915: 30S ribosomal protein S7 [K02992]
BRW62_00330: 30S ribosomal protein S8 [K02994]
BRW62_00260: 30S ribosomal protein S9 [K02996]
BRW62_03900: 30S ribosomal protein S10 [K02946]
BRW62_00285: 30S ribosomal protein S11 [K02948]
BRW62_03920: 30S ribosomal protein S12 [K02950]
BRW62_00290: 30S ribosomal protein S13 [K02952]
rpsN (BRW62_01225): 30S ribosomal protein S14 [K02954]
BRW62_02735: 30S ribosomal protein S15 [K02956]
BRW62_04990: 30S ribosomal protein S16 [K02959]
BRW62_00350: 30S ribosomal protein S17 [K02961]
BRW62_03430: 30S ribosomal protein S18 [K02963]
BRW62_00375: 30S ribosomal protein S19 [K02965]
BRW62_10020: 30S ribosomal protein S20 [K02968]
BRW62_05000: 30S ribosomal protein S21 [K02970]
BRW62_11315: 50S ribosomal protein L1 [K02863]
BRW62_00380: 50S ribosomal protein L2 [K02886]
BRW62_00395: 50S ribosomal protein L3 [K02906]
BRW62_00390: 50S ribosomal protein L4 [K02926]
BRW62_00335: 50S ribosomal protein L5 [K02931]
BRW62_00325: 50S ribosomal protein L6 [K02933]
BRW62_11325: 50S ribosomal protein L7/L12 [K02935]
BRW62_00215: 50S ribosomal protein L9 [K02939]
BRW62_11320: 50S ribosomal protein L10 [K02864]
BRW62_11310: 50S ribosomal protein L11 [K02867]
BRW62_00265: 50S ribosomal protein L13 [K02871]
BRW62_00345: 50S ribosomal protein L14 [K02874]
BRW62_00310: 50S ribosomal protein L15 [K02876]
BRW62_00360: 50S ribosomal protein L16 [K02878]
BRW62_00275: 50S ribosomal protein L17 [K02879]
BRW62_00320: 50S ribosomal protein L18 [K02881]
BRW62_06670: 50S ribosomal protein L19 [K02884]
BRW62_05675: 50S ribosomal protein L20 [K02887]
BRW62_03110: 50S ribosomal protein L21 [K02888]
BRW62_00370: 50S ribosomal protein L22 [K02890]
BRW62_00385: 50S ribosomal protein L23 [K02892]
BRW62_00340: 50S ribosomal protein L24 [K02895]
BRW62_08830: 50S ribosomal protein L25 [K02897]
BRW62_03115: 50S ribosomal protein L27 [K02899]
BRW62_06085: 50S ribosomal protein L28 [K02902]
BRW62_00355: 50S ribosomal protein L29 [K02904]
BRW62_00255: 50S ribosomal protein L31 [K02909]
BRW62_05925: 50S ribosomal protein L32 [K02911]
BRW62_05670: 50S ribosomal protein L35 [K02916]
BRW62_11595: 16S ribosomal RNA [K01977]
